A KEGG organism pathway
Organism: Mus caroli (Ryukyu mouse) (Eukaryotes > Animals > Mammals > Rodents)
Derived from the reference map by orthology, which does not show that the pathway is active here.

Interactions and regulation (reference wiring, genes placed by orthology):
* Acetylcholine activates Chrm3.
* Chrm3 activates 110285306 [GNAQ].
* 110285306 [GNAQ] activates Plcb3 group (Plcb3, Plcb2, Plcb4, Plcb1).
* Plcb3 group activates Diacylglycerol and D-myo-Inositol 1,4,5-trisphosphate.
* Diacylglycerol activates Prkca/Prkcb/Prkcg.
* D-myo-Inositol 1,4,5-trisphosphate activates Itpr1/Itpr2/Itpr3.
* Cck is linked to Cckar (relation type not given).
* Cckar activates 110285306 [GNAQ].
* Cckar indirectly activates Cd38/Bst1.
* Cd38/Bst1 activates Cyclic ADP-ribose and Nicotinic acid adenine dinucleotide phosphate.
* Cyclic ADP-ribose activates Ryr2.
* Nicotinic acid adenine dinucleotide phosphate activates Tpcn2.
* Calcium cation acts indirectly on Kcnq1.
* Calcium cation activates Clca1 group (Clca1, Clca2, 110291454 [CLCA3_4], 110291494 [CLCA3_4]) and Kcnma1.
* Calcium cation activates Ryr2.
* Sct is linked to Sctr (relation type not given).
* Sctr activates Gnas/110308334 [GNAS].
* Gnas/110308334 [GNAS] activates Adcy1 group (Adcy1, Adcy2, Adcy3, Adcy4, Adcy5, Adcy6, Adcy7, Adcy8, Adcy9).
* Adcy1 group activates 3',5'-Cyclic AMP.
* 3',5'-Cyclic AMP indirectly activates Kcnma1 and Cftr.

Genes:
* Pla2g12a (110291110): group XIIA secretory phospholipase A2 isoform X1 [K01047; EC 3.1.1.4]
* Pla2g5 (110292815): calcium-dependent phospholipase A2 [K01047; EC 3.1.1.4]
* Pla2g2a (110292816): phospholipase A2, membrane associated [K01047; EC 3.1.1.4]
* Pla2g2c (110293160): putative inactive group IIC secretory phospholipase A2 [K01047; EC 3.1.1.4]
* Pla2g2d (110293232): group IID secretory phospholipase A2 [K01047; EC 3.1.1.4]
* Pla2g2e (110293697): group IIE secretory phospholipase A2 [K01047; EC 3.1.1.4]
* Pla2g2f (110293705): group IIF secretory phospholipase A2 [K01047; EC 3.1.1.4]
* Pla2g1b (110295155): phospholipase A2 isoform X1 [K01047; EC 3.1.1.4]
* Pla2g12b (110303363): group XIIB secretory phospholipase A2-like protein isoform X1 [K01047; EC 3.1.1.4]
* Pla2g3 (110306129): group 3 secretory phospholipase A2 [K01047; EC 3.1.1.4]
* 110311666: group 10 secretory phospholipase A2 [K01047; EC 3.1.1.4]
* 110290769: alpha-amylase [K01176; EC 3.2.1.1]
* 110291010: alpha-amylase [K01176; EC 3.2.1.1]
* 110291309: alpha-amylase [K01176; EC 3.2.1.1]
* Cd38 (110294426): ADP-ribosyl cyclase/cyclic ADP-ribose hydrolase 1 [K01242; EC 3.2.2.6, 2.4.99.20]
* Cpb1 (110291636): carboxypeptidase B [K01291; EC 3.4.17.2]
* Cpa2 (110296370): carboxypeptidase A2 [K01298; EC 3.4.17.15]
* Cpb2 (110309374): carboxypeptidase B2 [K01300; EC 3.4.17.20]
* 110300407: chymotrypsinogen B [K01310; EC 3.4.21.1]
* 110287795: anionic trypsin-2-like [K01312; EC 3.4.21.4]
* 110288629: anionic trypsin-2-like [K01312; EC 3.4.21.4]
* 110288631: anionic trypsin-2-like isoform X1 [K01312; EC 3.4.21.4]
* 110288862: anionic trypsin-2 isoform X1 [K01312; EC 3.4.21.4]
* 110289230: anionic trypsin-2-like [K01312; EC 3.4.21.4]
* 110296435: anionic trypsin-2-like [K01312; EC 3.4.21.4]
* 110296502: cationic trypsin-3 [K01312; EC 3.4.21.4]
* 110296559: trypsin-4 [K01312; EC 3.4.21.4]
* 110296577: trypsin V-A-like [K01312; EC 3.4.21.4]
* 110296770: anionic trypsin-2 [K01312; EC 3.4.21.4]
* Cela3b (110293236): chymotrypsin-like elastase family member 3B [K01345; EC 3.4.21.70]
* 110293544: chymotrypsin-like elastase family member 3B [K01345; EC 3.4.21.70]
* Fxyd2 (110302161): sodium/potassium-transporting ATPase subunit gamma isoform X1 [K01538]
* Atp1a1 (110290752): sodium/potassium-transporting ATPase subunit alpha-1 [K01539; EC 7.2.2.13]
* 110291780: sodium/potassium-transporting ATPase subunit alpha-4 [K01539; EC 7.2.2.13]
* 110296540: sodium/potassium-transporting ATPase subunit alpha-2 [K01539; EC 7.2.2.13]
* Atp1a3 (110297290): sodium/potassium-transporting ATPase subunit alpha-3 isoform X1 [K01539; EC 7.2.2.13]
* Atp1b4 (110287115): protein ATP1B4 [K01540]
* Atp1b1 (110290643): sodium/potassium-transporting ATPase subunit beta-1 [K01540]
* Atp1b3 (110301197): sodium/potassium-transporting ATPase subunit beta-3 [K01540]
* Atp1b2 (110304973): sodium/potassium-transporting ATPase subunit beta-2 [K01540]
* Prkca (110304357): protein kinase C alpha type [K02677; EC 2.7.11.13]
* Chrm3 (110308311): muscarinic acetylcholine receptor M3 [K04131]
* Cckar (110295105): cholecystokinin receptor type A [K04194]
* Rap1a (110290796): ras-related protein Rap-1A [K04353]
* Rac1 (110293965): ras-related C3 botulinum toxin substrate 1 [K04392]
* 110292411: transforming protein RhoA [K04513]
* Rhoa (110302438): transforming protein RhoA [K04513]
* Sctr (110295975): secretin receptor [K04588]
* Gnas (110308282): guanine nucleotide-binding protein G(s) subunit alpha isoforms XLas isoform X1 [K04632]
* 110308334: neuroendocrine secretory protein 55 [K04632]
* 110285306: guanine nucleotide-binding protein G(q) subunit alpha isoform X1 [K04634]
* Kcnq1 (110297798): potassium voltage-gated channel KQT-like subfamily member 1 [K04926]
* Kcnma1 (110309908): calcium-activated potassium channel subunit alpha-1 isoform X9 [K04936]
* Itpr1 (110296867): inositol 1,4,5-trisphosphate receptor type 1 isoform X1 [K04958]
* Itpr2 (110295833): inositol 1,4,5-trisphosphate receptor type 2 [K04959]
* Itpr3 (110312193): inositol 1,4,5-trisphosphate receptor type 3 [K04960]
* Ryr2 (110308440): ryanodine receptor 2 isoform X1 [K04962]
* Trpc1 (110301315): short transient receptor potential channel 1 isoform X1 [K04964]
* Clca1 (110291360): calcium-activated chloride channel regulator 1 [K05027]
* Clca2 (110291549): calcium-activated chloride channel regulator 2 [K05028]
* 110291454: calcium-activated chloride channel regulator 4A isoform X1 [K05030]
* 110291494: calcium-activated chloride channel regulator 3A-1-like isoform X1 [K05030]
* Cftr (110296314): cystic fibrosis transmembrane conductance regulator [K05031; EC 5.6.1.6]
* Cck (110302587): cholecystokinin [K05226]
* Sct (110299247): secretin isoform X1 [K05263]
* Slc9a1 (110292287): sodium/hydrogen exchanger 1 isoform X1 [K05742]
* Atp2b3 (110286561): plasma membrane calcium-transporting ATPase 3 isoform X3 [K05850; EC 7.2.2.10]
* Atp2b2 (110295976): plasma membrane calcium-transporting ATPase 2 isoform X1 [K05850; EC 7.2.2.10]
* Atp2b4 (110299202): plasma membrane calcium-transporting ATPase 4 isoform X1 [K05850; EC 7.2.2.10]
* Atp2b1 (110302903): plasma membrane calcium-transporting ATPase 1 isoform X1 [K05850; EC 7.2.2.10]
* Atp2a2 (110295033): sarcoplasmic/endoplasmic reticulum calcium ATPase 2 [K05853; EC 7.2.2.10]
* Atp2a1 (110299270): sarcoplasmic/endoplasmic reticulum calcium ATPase 1 isoform X1 [K05853; EC 7.2.2.10]
* Atp2a3 (110304358): sarcoplasmic/endoplasmic reticulum calcium ATPase 3 isoform X2 [K05853; EC 7.2.2.10]
* Plcb3 (110285320): 1-phosphatidylinositol 4,5-bisphosphate phosphodiesterase beta-3 isoform X1 [K05858; EC 3.1.4.11]
* Plcb2 (110286326): 1-phosphatidylinositol 4,5-bisphosphate phosphodiesterase beta-2 [K05858; EC 3.1.4.11]
* Plcb4 (110290514): 1-phosphatidylinositol 4,5-bisphosphate phosphodiesterase beta-4 isoform X1 [K05858; EC 3.1.4.11]
* Plcb1 (110308867): 1-phosphatidylinositol 4,5-bisphosphate phosphodiesterase beta-1 isoform X2 [K05858; EC 3.1.4.11]
* Rap1b (110303320): ras-related protein Rap-1b [K07836]
* Rab3d (110301367): ras-related protein Rab-3D [K07884]
* Rab27b (110284927): ras-related protein Rab-27B isoform X1 [K07886]
* Rab8a (110299787): ras-related protein Rab-8A [K07901]
* Rab11a (110301295): ras-related protein Rab-11A [K07904]
* Adcy1 (110305998): adenylate cyclase type 1 [K08041; EC 4.6.1.1]
* Adcy2 (110307661): adenylate cyclase type 2 [K08042; EC 4.6.1.1]
* Adcy3 (110306494): adenylate cyclase type 3 isoform X2 [K08043; EC 4.6.1.1]
* Adcy4 (110309267): adenylate cyclase type 4 [K08044; EC 4.6.1.1]
* Adcy5 (110311373): adenylate cyclase type 5 [K08045; EC 4.6.1.1]
* Adcy6 (110310126): adenylate cyclase type 6 isoform X5 [K08046; EC 4.6.1.1]
* Adcy7 (110299719): adenylate cyclase type 7 isoform X1 [K08047; EC 4.6.1.1]
* Adcy8 (110310371): adenylate cyclase type 8 isoform X1 [K08048; EC 4.6.1.1]
* Adcy9 (110311555): adenylate cyclase type 9 isoform X2 [K08049; EC 4.6.1.1]
* Cpa1 (110296742): carboxypeptidase A1 [K08779; EC 3.4.17.1]
* Cpa3 (110290954): mast cell carboxypeptidase A [K08780; EC 3.4.17.1]
* Ctrl (110300583): chymotrypsin-like protease CTRL-1 [K09632; EC 3.4.21.-]
* Slc12a2 (110284787): solute carrier family 12 member 2 isoform X1 [K10951]
* Cel (110290147): bile salt-activated lipase [K12298; EC 3.1.1.3, 3.1.1.13]
* Slc4a4 (110294362): electrogenic sodium bicarbonate cotransporter 1 isoform X1 [K13575]
* Slc4a2 (110293883): anion exchange protein 2 isoform X1 [K13855]
* Pnlip (110285875): pancreatic triacylglycerol lipase [K14073; EC 3.1.1.3]
* Pnliprp1 (110285749): pancreatic lipase-related protein 1 [K14074; EC 3.1.1.3]
* Pnliprp2 (110285618): pancreatic lipase-related protein 2 [K14075; EC 3.1.1.3]
* Tpcn2 (110298277): two pore calcium channel protein 2 [K14077]
* Slc26a3 (110307223): solute carrier family 26 (chloride anion exchanger), member 3 [K14078]
* Bst1 (110294333): ADP-ribosyl cyclase/cyclic ADP-ribose hydrolase 2 [K18152; EC 3.2.2.6, 2.4.99.20]
* Ca2 (110290838): carbonic anhydrase 2 isoform X1 [K18245; EC 4.2.1.1]
* Prkcb (110297826): protein kinase C beta type isoform X1 [K19662; EC 2.7.11.13]
* Prkcg (110297763): protein kinase C gamma type [K19663; EC 2.7.11.13]

Name of this pathway: Pancreatic secretion - Mus caroli (Ryukyu mouse)
KEGG pathway mcal04972
Class: Organismal Systems > Digestive system
